# RNA degradation - Saccharomyces cerevisiae (budding yeast)
KEGG pathway sce03018
Organism: Saccharomyces cerevisiae (budding yeast) (Eukaryotes > Fungi > Ascomycetes > Saccharomycetes)
Class: Genetic Information Processing > Folding, sorting and degradation

The correct processing, quality control and turnover of cellular RNA molecules are critical to many aspects in the expression of genetic information. In eukaryotes, two major pathways of mRNA decay exist and both pathways are initiated by poly(A) shortening of the mRNA. In the 5' to 3' pathway, this is followed by decapping which then permits the 5' to 3' exonucleolytic degradation of transcripts. In the 3' to 5' pathway, the exosome, a large multisubunit complex, plays a key role. The exosome exists in archaeal cells, too. In bacteria, endoribonuclease E, a key enzyme involved in RNA decay and processing, organizes a protein complex called degradosome. RNase E or R interacts with the phosphate-dependent exoribonuclease polynucleotide phosphorylase, DEAD-box helicases, and additional factors in the RNA-degrading complex.

Interactions and regulation:
* Key: -> activation, -| inhibition, => induced expression, =| repressed expression, --- binding, -+- dissociation, ..> indirect effect, -/- lost interaction, ... state change.
* PAN2 --- PAN3
* PAB1 -> PAN3 (binding/association)
* PAB1 -> POP2

Genes:
* CCR4 (YAL021C): CCR4-NOT core exoribonuclease subunit CCR4 [K12603; EC 3.1.13.4]
* LSM2 (YBL026W): Sm-like protein LSM2 [K12621]
* TCM62 (YBR044C): Tcm62p [K04077; EC 5.6.1.7]
* RRP43 (YCR035C): exosome non-catalytic core subunit RRP43 [K12586]
* PAT1 (YCR077C): Pat1p [K12617]
* CDC39 (YCR093W): CCR4-NOT core subunit CDC39 [K12604]
* RRP42 (YDL111C): exosome non-catalytic core subunit RRP42 [K12589]
* DHH1 (YDL160C): DExD/H-box ATP-dependent RNA helicase DHH1 [K12614; EC 5.6.2.7]
* CDC36 (YDL165W): CCR4-NOT core subunit CDC36 [K12605]
* AIR2 (YDL175C): TRAMP complex RNA-binding subunit [K12597]
* RRP45 (YDR280W): exosome non-catalytic core subunit RRP45 [K03678]
* LSM6 (YDR378C): U4/U6-U5 snRNP complex subunit LSM6 [K12625]
* EDC3 (YEL015W): Edc3p [K12615]
* ECM10 (YEL030W): Hsp70 family ATPase ECM10 [K04043]
* MOT2 (YER068W): CCR4-NOT core ubiquitin-protein ligase subunit MOT2 [K10643; EC 2.3.2.27]
* LSM4 (YER112W): U6 snRNA complex subunit LSM4 [K12623]
* LSM5 (YER146W): RNA-binding protein LSM5 [K12624]
* PAB1 (YER165W): polyadenylate-binding protein [K13126]
* CAF16 (YFL028C): putative ATP-binding cassette family ATPase CAF16 [K12608]
* PAN2 (YGL094C): poly(A)-specific ribonuclease [K12571; EC 3.1.13.4]
* XRN1 (YGL173C): chromatin-binding exonuclease XRN1 [K12618; EC 3.1.13.-]
* SKI8 (YGL213C): SKI complex subunit WD repeat protein SKI8 [K12601]
* RRP46 (YGR095C): exosome non-catalytic core subunit RRP46 [K12590]
* MTR3 (YGR158C): exosome non-catalytic core subunit MTR3 [K12587]
* SKI6 (YGR195W): exosome non-catalytic core subunit SKI6 [K11600]
* PFK1 (YGR240C): 6-phosphofructokinase subunit alpha [K00850; EC 2.7.1.11]
* ENO1 (YGR254W): phosphopyruvate hydratase ENO1 [K01689; EC 4.2.1.11]
* RRP4 (YHR069C): exosome non-catalytic core subunit RRP4 [K03679]
* LRP1 (YHR081W): Lrp1p [K12592]
* ENO2 (YHR174W): phosphopyruvate hydratase ENO2 [K01689; EC 4.2.1.11]
* NOT3 (YIL038C): CCR4-NOT core subunit NOT3 [K12580]
* AIR1 (YIL079C): TRAMP complex RNA-binding subunit [K12597]
* MTR4 (YJL050W): ATP-dependent RNA helicase MTR4 [K12598; EC 5.6.2.6]
* LSM1 (YJL124C): Lsm1p [K12620]
* LSM8 (YJR022W): U4/U6-U5 snRNP complex subunit LSM8 [K12627]
* SSC1 (YJR045C): Hsp70 family ATPase SSC1 [K04043]
* PAN3 (YKL025C): Pan3p [K12572]
* SKG3 (YLR187W): Skg3p [K12609]
* HSP60 (YLR259C): chaperone ATPase HSP60 [K04077; EC 5.6.1.7]
* DCS1 (YLR270W): 5'-(N(7)-methyl 5'-triphosphoguanosine)-(mRNA) diphosphatase [K12584; EC 3.6.1.59]
* SSQ1 (YLR369W): Hsp70 family ATPase SSQ1 [K04043]
* SKI2 (YLR398C): SKI complex RNA helicase subunit SKI2 [K12599; EC 5.6.2.6]
* LSM3 (YLR438C-A): U4/U6-U5 snRNP complex subunit LSM3 [K12622]
* PFK2 (YMR205C): 6-phosphofructokinase subunit beta [K00850; EC 2.7.1.11]
* ERR3 (YMR323W): phosphopyruvate hydratase ERR3 [K01689; EC 4.2.1.11]
* DCP2 (YNL118C): decapping enzyme complex catalytic subunit [K12613; EC 3.6.1.62]
* LSM7 (YNL147W): Sm-like protein LSM7 [K12626]
* CSL4 (YNL232W): exosome non-catalytic core subunit CSL4 [K07573]
* CAF120 (YNL278W): Caf120p [K12609]
* CAF40 (YNL288W): CCR4-NOT core subunit CAF40 [K12606]
* TRF5 (YNL299W): non-canonical poly(A) polymerase TRF5 [K12596]
* MPP6 (YNR024W): Mpp6p [K12594]
* POP2 (YNR052C): CCR4-NOT core DEDD family RNase subunit POP2 [K12581]
* DIS3 (YOL021C): exosome catalytic subunit DIS3 [K12585; EC 3.1.13.-]
* PAP2 (YOL115W): non-canonical poly(A) polymerase PAP2 [K03514; EC 2.7.7.19]
* RRP40 (YOL142W): exosome non-catalytic core subunit RRP40 [K03681]
* DCP1 (YOL149W): Dcp1p [K12612]
* RRP6 (YOR001W): exosome nuclease subunit RRP6 [K12591; EC 3.1.13.-]
* RAT1 (YOR048C): ssRNA exonuclease RAT1 [K12619; EC 3.1.13.-]
* SKI7 (YOR076C): Ski7p [K12595]
* ERR1 (YOR393W): phosphopyruvate hydratase ERR1 [K01689; EC 4.2.1.11]
* ERR2 (YPL281C): phosphopyruvate hydratase ERR2 [K01689; EC 4.2.1.11]
* NOT5 (YPR072W): CCR4-NOT core subunit NOT5 [K12580]
* SKI3 (YPR189W): SKI complex subunit tetratricopeptide repeat protein SKI3 [K12600]
